# Solute transport > carrier-mediated transport > APC superfamily > borate transporter (BOR)

Organism: Tripterygium wilfordii
Source: MapMan bin assignment (PLAZA 5.0)

Genes assigned to this bin (7):
- TWI09G1224
- TWI18G0141
- TWI23G0197
- TWI32G0769
- TWI34G0502
- TWI39G1120
- TWI59G0157

Identifier: 24.2.3.6
Parent bin: Solute transport > carrier-mediated transport > APC superfamily
